Urea cycle in Collinsella aerofaciens ERR1203940
Subsystem of AGORA2 Collinsella aerofaciens ERR1203940, a genome-scale metabolic model of Collinsella aerofaciens ERR1203940, version 2.01. It holds 7 reactions and 6 genes.

- Acetyl-CoA + L-glutamate -> N-acetyl-L-glutamate(2-) + Coenzyme A + proton in the cytosol. N-acetylglutamate synthase (EC 2.3.1.1), encoded by ERR1203940.contigs.RAST.CDS.1528.
- N(2)-acetyl-L-ornithine + Water <-> Acetate + Ornithine in the cytosol. Acetylornithine deacetylase, reversible (EC 3.5.1.14, 3.5.1.16), encoded by ERR1203940.contigs.RAST.CDS.339 or ERR1203940.contigs.RAST.CDS.137.
- Carbamoyl phosphate + Ornithine <-> L-citrulline + proton + hydrogenphosphate in the cytosol. ornithine carbamoyltransferase (EC 2.1.3.3), encoded by ERR1203940.contigs.RAST.CDS.217 or ERR1203940.contigs.RAST.CDS.340.
- proton + Ornithine -> Carbon dioxide + Putrescine in the cytosol. Ornithine Decarboxylase (EC 4.1.1.17), no gene assigned.
- S-Adenosylmethioninamine + Putrescine -> 5-Methylthioadenosine + proton + Spermidine in the cytosol. Spermidine Synthase (EC 2.5.1.16), no gene assigned.
- 2-acetamido-5-oxopentanoate + Nicotinamide adenine dinucleotide phosphate + hydrogenphosphate <-> N-acetyl-L-gamma-glutamyl phosphate(3-) + proton + Nicotinamide adenine dinucleotide phosphate - reduced in the cytosol. N-acetyl-g-glutamyl-phosphate reductase (EC 1.2.1.38), encoded by ERR1203940.contigs.RAST.CDS.1529.
- L-Glutamate 5-semialdehyde -> 1-Pyrroline-5-carboxylate + Water + proton in the cytosol. L-Glutamate 5-Semialdehyde Dehydratase (Spontaneous), no gene assigned.